AGORA2 Staphylococcus capitis SK14: Flavonoid, isoflavonoid, and polyphenol metabolism
Organism: Staphylococcus capitis SK14
16 reactions and 17 genes.

1. S-Adenosyl-L-methionine:zymosterol C-methyltransferase
   S-Adenosyl-L-methionine + zymosterol ⇌ S-Adenosyl-L-homocysteine + Fecosterol + H+  (cytosol)
   Genes: WP_002433615.1 or STACA0001_RS04860

2. S-Adenosyl-L-methionine: Cycloartenol Methyltransferase
   S-Adenosyl-L-methionine + Cycloartenol ⇌ 24-Methylenecycloartanol + S-Adenosyl-L-homocysteine + H+  (cytosol)
   Genes: WP_002433615.1 or STACA0001_RS04860

3. S-adenosyl-L-methionine:16-methoxy-2,3-dihydro-3-hydroxytabersonine N-methyltransferase
   16-Methoxy-2,3-dihydro-3-hydroxytabersonine + S-Adenosyl-L-methionine ⇌ S-Adenosyl-L-homocysteine + Deacetoxyvindoline + H+  (cytosol)
   Genes: STACA0001_RS00145 or WP_002432651.1

4. Deoxylimonate A-ring-lactonohydrolase
   Deoxylimonate + H2O ⇌ Deoxylimononic acid D-ring-lactone + H+  (cytosol)
   Genes: WP_002433576.1 or STACA0001_RS04200 or STACA0001_RS06680 or WP_002433286.1 or WP_002434756.1

5. hydroxycinnamoyl-CoA:anthocyanidin 3,5-diglucoside 5-O-glucoside-6-O-hydroxycinnamoyltransferase
   Caffeoyl-CoA + Pelargonidin 3,5-di-beta-D-glucoside ⇌ CoA + H+ + Pelargonidin 3-glucoside 5-caffeoylglucoside  (cytosol)
   Genes: STACA0001_RS11160

6. hydroxycinnamoyl-CoA:anthocyanidin 3,5-diglucoside 5-O-glucoside-6-O-hydroxycinnamoyltransferase
   Caffeoyl-CoA + Delphinidin 3,5-diglucoside ⇌ CoA + Delphinidin 3-glucoside 5-caffoyl-glucoside + H+  (cytosol)
   Genes: STACA0001_RS11160

7. hydroxycinnamoyl-CoA:anthocyanidin 3,5-diglucoside 5-O-glucoside-6-O-hydroxycinnamoyltransferase
   4-coumaroyl-CoA(4-) + Pelargonidin 3,5-di-beta-D-glucoside ⇌ Pelargonidin 3-O-beta-D-glucoside 5-O-(6-coumaroyl-beta-D-glucoside) + CoA  (cytosol)
   Genes: STACA0001_RS11160

8. hydroxycinnamoyl-CoA:anthocyanidin 3,5-diglucoside 5-O-glucoside-6-O-hydroxycinnamoyltransferase
   4-coumaroyl-CoA(4-) + Delphinidin 3,5-diglucoside ⇌ Delphinidin 3-O-beta-D-glucoside 5-O-(6-coumaroyl-beta-D-glucoside) + CoA  (cytosol)
   Genes: STACA0001_RS11160

9. hydroxycinnamoyl-CoA:anthocyanidin 3,5-diglucoside 5-O-glucoside-6-O-hydroxycinnamoyltransferase
   Caffeoyl-CoA + Cyanin ⇌ Cyanidin 3-glucoside 5-caffeoylglucoside + CoA + H+  (cytosol)
   Genes: STACA0001_RS11160

10. hydroxycinnamoyl-CoA:anthocyanidin 3,5-diglucoside 5-O-glucoside-6-O-hydroxycinnamoyltransferase
   4-coumaroyl-CoA(4-) + Cyanin ⇌ Cyanidin 3-O-beta-D-glucoside 5-O-(6-coumaroyl-beta-D-glucoside) + CoA  (cytosol)
   Genes: STACA0001_RS11160

11. 4-Methylumbelliferyl-acetate acylhydrolase
   4-Methylumbelliferyl acetate + H2O ⇌ Acetate + H+ + Hymecromone  (cytosol)
   Genes: WP_002433431.1

12. (R)-mandelate:NAD+ 2-oxidoreductase
   NAD+ + (R)-Mandelate ⇌ Benzoylformate + H+ + NADH  (cytosol)
   Genes: WP_002433698.1 or STACA0001_RS04650

13. (R)-(+)-Citronellal:NAD+ Oxidoreductase
   H2O + NAD+ + (R)-(+)-Citronellal ⇌ Citronellate + 2 H+ + NADH  (cytosol)
   Genes: STACA0001_RS04650 or WP_002433698.1

14. (S)-(-)-Citronellal:NAD+ Oxidoreductase
   H2O + NAD+ + (S)-3,7-Dimethyloct-6-enal ⇌ Citronellate + 2 H+ + NADH  (cytosol)
   Genes: WP_002433698.1 or STACA0001_RS04650

15. violaxanthin-neoxanthin isomerase (epoxide-opening)
   Violaxanthin ⇌ Neoxanthin  (cytosol)
   Genes: WP_002432310.1 or WP_002434466.1 or STACA0001_RS00945 or WP_002433326.1

16. violaxanthin-neoxanthin isomerase (epoxide-opening)
   9-cis-Neoxanthin ⇌ 9-cis-Violaxanthin  (cytosol)
   Genes: STACA0001_RS00945 or WP_002433326.1 or WP_002432310.1 or WP_002434466.1

Genes: WP_002433615.1, STACA0001_RS04860, WP_002433576.1, STACA0001_RS04200, STACA0001_RS06680, WP_002433286.1, WP_002434756.1, STACA0001_RS11160, WP_002433431.1, STACA0001_RS00145, WP_002432651.1, WP_002433698.1, STACA0001_RS04650, WP_002432310.1, WP_002434466.1, STACA0001_RS00945, WP_002433326.1